Nitrogen metabolism in Aminomonas paucivorans DSM 12260
Subsystem of EMBL GEMs Aminomonas paucivorans DSM 12260, a genome-scale metabolic model of Aminomonas paucivorans DSM 12260. It holds 6 reactions and 6 genes.
The model file names no subsystems; reactions are grouped by the subsystem or pathway that their identifiers have in BiGG, VMH, KEGG or MetaCyc, so a group may be only a fragment of its pathway.

1. Allantoinase (ALLTN), EC 3.5.2.5
   Allantoin + H2O → Allantoate + H+  (cytosol)
   Genes: WP_006300618.1 or WP_006301552.1

2. Carbamate kinase (CBMKr), EC 2.7.2.2
   ATP + CO2 + Ammonium ⇌ ADP + Carbamoyl phosphate + 2 H+  (cytosol)
   Genes: WP_006299961.1

3. Nitrate reductase (Ubiquinol-8) (NO3R1bpp)
   Ubiquinol-8 [cytosol] + Nitrate [periplasm] → Ubiquinone-8 [cytosol] + H2O [periplasm] + Nitrite [periplasm]

4. Nitric oxide reductase (rubredoxin) (NORRDX)
   2 H+ + 2 Nitric oxide + 2 Rubredoxin reduced → H2O + Nitrous oxide + 2 Rubredoxin oxidized  (cytosol)
   Genes: WP_006299983.1 and WP_006301219.1

5. Nitrous oxide reductase (nadh) (N2OR), EC 1.7.99.6
   H+ + Nitrous oxide + NADH → H2O + NAD+ + Nitrogen  (cytosol)
   Genes: WP_006302077.1

6. Ureidoglycolate hydrolase (UGLYCH), EC 3.5.3.19
   2 H+ + H2O + (-)-Ureidoglycolate → CO2 + Glyoxylate + 2 Ammonium  (cytosol)

Genes: WP_006300618.1, WP_006301552.1, WP_006299961.1, WP_006302077.1, WP_006299983.1, WP_006301219.1